Peptidoglycan degradation in Escherichia coli 55989

Class: Cell wall degradation. Proteins placed by automatic annotation (unreviewed entries).

Member. Genes: mpaA (EC55989_1490, B7L591)
  L-alanyl-gamma-D-glutamyl-meso-2,6-diaminopimelate + H2O = L-alanyl-D-glutamate + meso-2,6-diaminopimelate [RHEA:28398]
